LPS lipid A biosynthesis in Mycolicibacterium cosmeticum

Class: Bacterial outer membrane biogenesis. Proteins placed by automatic annotation (unreviewed entries).

Member: UDP-N-acetylglucosamine diphosphorylase (EC 2.7.7.23); glucosamine-1-phosphate N-acetyltransferase (EC 2.3.1.157). Genes: glmU (BN977_01748, W9BJ94)
  N-acetyl-alpha-D-glucosamine 1-phosphate + UTP + H(+) = UDP-N-acetyl-alpha-D-glucosamine + diphosphate [RHEA:13509]
  alpha-D-glucosamine 1-phosphate + acetyl-CoA = N-acetyl-alpha-D-glucosamine 1-phosphate + CoA + H(+) [RHEA:13725]
